A KEGG organism pathway
Organism: Paracoccus mutanolyticus (Prokaryotes > Bacteria > Alphaproteobacteria > Paracoccus)
The steps and any description are KEGG's general ones. This genome's genes are matched to them by orthology.
Only part of this genome's gene assignments is listed here.

Reactions
- Sulfate <=> Adenylyl sulfate. ATP + Sulfate <=> Diphosphate + Adenylyl sulfate (R00529, EC 2.7.7.4). Catalysed by sulfate adenylyltransferase: DPM13_14400.
- 3'-Phosphoadenylyl sulfate => Sulfite. Thioredoxin + 3'-Phosphoadenylyl sulfate <=> Thioredoxin disulfide + Sulfite + Adenosine 3',5'-bisphosphate (R02021, EC 1.8.4.8). Catalysed by phosphoadenosine phosphosulfate reductase: DPM13_04885.
- Sulfite <=> Hydrogen sulfide. Hydrogen sulfide + 3 NADP+ + 3 H2O <=> Sulfite + 3 NADPH + 3 H+ (R00858, EC 1.8.1.2). Catalysed by sulfite reductase (NADPH) hemoprotein beta-component: DPM13_04890.
- 3-(Methylthio)propanoyl-CoA => 3-(Methylthio)acryloyl-CoA. 3-(Methylthio)propanoyl-CoA + Acceptor <=> 3-(Methylthio)acryloyl-CoA + Reduced acceptor (R11130, EC 1.3.99.41). Catalysed by 3-(methylsulfanyl)propanoyl-CoA dehydrogenase: DPM13_02795.
- O-Acetyl-L-serine + Hydrogen sulfide => L-Cysteine. O-Acetyl-L-serine + Hydrogen sulfide <=> L-Cysteine + Acetate (R00897, EC 2.5.1.47). Catalysed by cysteine synthase: DPM13_12080.
- 3'-Phosphoadenylyl sulfate => Adenylyl sulfate. 3'-Phosphoadenylyl sulfate + H2O <=> Adenylyl sulfate + Orthophosphate (R00508, EC 3.1.3.7). Catalysed by 3'(2'), 5'-bisphosphate nucleotidase: cysQ (DPM13_10515).
- O-Succinyl-L-homoserine + Hydrogen sulfide => Succinate + L-Homocysteine. O-Succinyl-L-homoserine + Hydrogen sulfide <=> L-Homocysteine + Succinate (R01288, EC 2.5.1.-). Catalysed by O-succinylhomoserine sulfhydrylase: metZ (DPM13_13100).
- L-Homoserine => O-Succinyl-L-homoserine. Succinyl-CoA + L-Homoserine <=> CoA + O-Succinyl-L-homoserine (R01777, EC 2.3.1.46). Catalysed by homoserine O-succinyltransferase/O-acetyltransferase: DPM13_02525.

Other genes on the map
- DPM13_19425: sulfate ABC transporter ATP-binding protein [K02045; EC 7.3.2.3]
- cysW (DPM13_04315): sulfate ABC transporter permease subunit CysW [K02047]
- cysW (DPM13_19440): sulfate ABC transporter permease subunit CysW [K02047]
- DPM13_19430: sulfate ABC transporter substrate-binding protein [K02048]
- DPM13_08190: ABC transporter substrate-binding protein [K15553]
- DPM13_08200: ABC transporter ATP-binding protein [K15555; EC 7.6.2.14]
- DPM13_04325: sulfate transporter subunit [K23163]

This pathway is Sulfur metabolism - Paracoccus mutanolyticus.
KEGG pathway pmut00920
Class: Metabolism > Energy metabolism

Sulfur is an essential element for life and the metabolism of organic sulfur compounds plays an important role in the global sulfur cycle. Sulfur occurs in various oxidation states ranging from +6 in sulfate to -2 in sulfide (H2S). Sulfate reduction can occur in both an energy consuming assimilatory pathway and an energy producing dissimilatory pathway. The assimilatory pathway, which is found in a wide range of organisms, produces reduced sulfur compounds for the biosynthesis of S-containing amino acids and does not lead to direct excretion of sulfide. In the dissimilatory pathway, which is restricted to obligatory anaerobic bacterial and archaeal lineages, sulfate (or sulfur) is the terminal electron acceptor of the respiratory chain producing large quantities of inorganic sulfide. Both pathways start from the activation of sulfate by reaction with ATP to form adenylyl sulfate (APS). In the assimilatory pathway APS is converted to 3'-phosphoadenylyl sulfate (PAPS) and then reduced to sulfite, and sulfite is further reduced to sulfide by the assimilatory sulfite reductase. In the dissimilatory pathway APS is directly reduced to sulfite, and sulfite is further reduced to sulfide by the dissimilatory sulfite reductase. The capacity for oxidation of sulfur is quite widespread among bacteria and archaea, comprising phototrophs and chemolithoautotrophs. The SOX (sulfur-oxidation) system is a well-known sulfur oxidation pathway and is found in both photosynthetic and non-photosynthetic sulfur-oxidizing bacteria. Green sulfur bacteria and purple sulfur bacteria carry out anoxygenic photosynthesis with reduced sulfur compounds such as sulfide and elemental sulfur, as well as thiosulfate (in some species with the SOX system), as the electron donor for photoautotrophic growth. In some chemolithoautotrophic sulfur oxidizers (such as Thiobacillus denitrificans), it has been suggested that dissimilatory sulfur reduction enzymes operate in the reverse direction, forming a sulfur oxidation pathway from sulfite to APS and then to sulfate.
